Pyridoxine 5'-phosphate biosynthesis in Nocardioides ginsengisegetis

Class: Cofactor biosynthesis. Proteins placed by automatic annotation (unreviewed entries).

Sub-pathway: pyridoxine 5'-phosphate from D-erythrose 4-phosphate
Step 3 of 5: phosphoserine transaminase (EC 2.6.1.52). Genes: serC (FB382_003335, A0A7W3J2N9)
  4-(phosphooxy)-L-threonine + 2-oxoglutarate = (R)-3-hydroxy-2-oxo-4-phosphooxybutanoate + L-glutamate [RHEA:16573]
  O-phospho-L-serine + 2-oxoglutarate = 3-phosphooxypyruvate + L-glutamate [RHEA:14329]
